# Vesicle trafficking > ER export trafficking > Coat protein II (COPII) coatomer machinery > coat protein complex > Sec23/24 cargo adaptor subcomplex > component Sec23

Organism: Dioscorea dumetorum
Source: MapMan bin assignment (PLAZA 5.0)

Genes assigned to this bin (9):
- DDU049G0584
- DDU423G0030
- DDU444G0086
- DDU502G0008
- DDU539G0051
- DDU553G0001
- DDU739G0348
- DDU778G0005
- DDU835G0003

Identifier: 22.1.1.1.3.1
Parent bin: Vesicle trafficking > ER export trafficking > Coat protein II (COPII) coatomer machinery > coat protein complex > Sec23/24 cargo adaptor subcomplex
